Butanoate metabolism - Lactiplantibacillus paraplantarum
KEGG pathway lpx00650
Organism: Lactiplantibacillus paraplantarum (Prokaryotes > Bacteria > Bacilli > Lactiplantibacillus)
Derived from the reference map by orthology, which does not show that the pathway is active here.
Class: Metabolism > Carbohydrate metabolism

## GABA (gamma-Aminobutyrate) shunt (module M00027, partly present)
Step 1: L-Glutamate => 4-Aminobutanoate. L-Glutamate <=> 4-Aminobutanoate + CO2 (R00261, EC 4.1.1.15). Catalysed by glutamate decarboxylase: ASU28_13635.
Step 2: 4-Aminobutanoate <=> Succinate semialdehyde. Reaction R01648 or R10178. No gene is listed for this step.
Step 3: Succinate semialdehyde => Succinate. Succinate semialdehyde + NAD+ + H2O <=> Succinate + NADH + H+ (R00713, EC 1.2.1.16). Catalysed by succinate-semialdehyde dehydrogenase / glutarate-semialdehyde dehydrogenase: ASU28_12535. Alternatively: Succinate semialdehyde + NADP+ + H2O <=> Succinate + NADPH + H+ (R00714, EC 1.2.1.16, 1.2.1.79). Catalysed by succinate-semialdehyde dehydrogenase / glutarate-semialdehyde dehydrogenase: ASU28_12535.

## Further reactions
Acetoacetyl-CoA + Acetyl-CoA => (S)-3-Hydroxy-3-methylglutaryl-CoA. (S)-3-Hydroxy-3-methylglutaryl-CoA + CoA <=> Acetyl-CoA + H2O + Acetoacetyl-CoA (R01978, EC 2.3.3.10). Catalysed by hydroxymethylglutaryl-CoA synthase: ASU28_08955.
Pyruvate => Acetyl-CoA. Acetyl-CoA + Formate <=> CoA + Pyruvate (R00212, EC 2.3.1.54). Catalysed by formate C-acetyltransferase: ASU28_13235.
Pyruvate => (S)-2-Acetolactate. (S)-2-Acetolactate + CO2 <=> 2 Pyruvate (R00226, EC 2.2.1.6). Catalysed by acetolactate synthase I/II/III large subunit: ASU28_01150.
(S)-2-Acetolactate => (R)-Acetoin. (S)-2-Acetolactate <=> (R)-Acetoin + CO2 (R02948, EC 4.1.1.5). Catalysed by acetolactate decarboxylase: ASU28_08785.
Butanal => Butanoyl-CoA. Butanal + CoA + NAD+ <=> Butanoyl-CoA + NADH + H+ (R01172, EC 1.2.1.10). Catalysed by acetaldehyde dehydrogenase / alcohol dehydrogenase: ASU28_03785, ASU28_14420.
